Heme O biosynthesis in Pseudohalioglobus lutimaris

Class: Porphyrin-containing compound metabolism. Proteins placed by automatic annotation (unreviewed entries).

Sub-pathway: heme O from protoheme
Step 1 of 1: heme o synthase (EC 2.5.1.141). Genes: cyoE (C0039_01630, A0A2N5X8N4)
  heme b + (2E,6E)-farnesyl diphosphate + H2O = Fe(II)-heme o + diphosphate [RHEA:28070]
